Enterobactin biosynthesis in Pseudomonas protegens Pf-5

Class: Siderophore biosynthesis. Proteins placed by automatic annotation (unreviewed entries).

Member. Genes: pcpS (PFL_4473, Q4K872)
  apo-[aryl-carrier protein] + CoA = holo-[aryl-carrier protein] + adenosine 3',5'-bisphosphate + H(+) [RHEA:48404]
  apo-[peptidyl-carrier protein] + CoA = holo-[peptidyl-carrier protein] + adenosine 3',5'-bisphosphate + H(+) [RHEA:46228]
